A KEGG organism pathway
Organism: Deinococcus wulumuqiensis (Prokaryotes > Bacteria > Deinococcota > Deinococcus)
Derived from the reference map by orthology, which does not show that the pathway is active here.

Reaction sequence 1:
1) UMP <=> UDP. ATP + UMP <=> ADP + UDP (R00158, EC 2.7.4.22). Catalysed by uridylate kinase: DVJ83_03490.
2) UDP <=> UTP. ATP + UDP <=> ADP + UTP (R00156, EC 2.7.4.6). Catalysed by nucleoside-diphosphate kinase: DVJ83_10320.
3) UTP => CTP. ATP + UTP + Ammonia <=> ADP + Orthophosphate + CTP (R00571, EC 6.3.4.2). Catalysed by CTP synthase: DVJ83_03170. Alternatively: ATP + UTP + L-Glutamine + H2O <=> ADP + Orthophosphate + CTP + L-Glutamate (R00573, EC 6.3.4.2). Catalysed by CTP synthase: DVJ83_03170.
4) CTP <=> CDP. ATP + CDP <=> ADP + CTP (R00570, EC 2.7.4.6). Catalysed by nucleoside-diphosphate kinase: DVJ83_10320.

Reaction sequence 2:
1) ADP => dADP. dADP + Thioredoxin disulfide + H2O <=> Thioredoxin + ADP (R02017, EC 1.17.4.1). Catalysed by ribonucleoside-diphosphate reductase alpha chain: DVJ83_09625, nrdE (DVJ83_14405); ribonucleoside-diphosphate reductase beta chain: DVJ83_14400.
2) dADP => dATP. ATP + dADP <=> ADP + dATP (R01137, EC 2.7.4.6). Catalysed by nucleoside-diphosphate kinase: DVJ83_10320.
3) New starting compound: GDP => dGDP. dGDP + Thioredoxin disulfide + H2O <=> GDP + Thioredoxin (R02019, EC 1.17.4.1). Catalysed by ribonucleoside-diphosphate reductase alpha chain: DVJ83_09625, nrdE; ribonucleoside-diphosphate reductase beta chain: DVJ83_14400.
4) dGDP => dGTP. ATP + dGDP <=> ADP + dGTP (R01857, EC 2.7.4.6). Catalysed by nucleoside-diphosphate kinase: DVJ83_10320.
5) New starting compound: CDP => dCDP. dCDP + Thioredoxin disulfide + H2O <=> Thioredoxin + CDP (R02024, EC 1.17.4.1). Catalysed by ribonucleoside-diphosphate reductase alpha chain: DVJ83_09625, nrdE; ribonucleoside-diphosphate reductase beta chain: DVJ83_14400.
6) dCDP <=> dCTP. ATP + dCDP <=> ADP + dCTP (R02326, EC 2.7.4.6). Catalysed by nucleoside-diphosphate kinase: DVJ83_10320.
7) New starting compound: UDP => dUDP. dUDP + Thioredoxin disulfide + H2O <=> Thioredoxin + UDP (R02018, EC 1.17.4.1). Catalysed by ribonucleoside-diphosphate reductase alpha chain: DVJ83_09625, nrdE; ribonucleoside-diphosphate reductase beta chain: DVJ83_14400.
8) dUDP <=> dUTP. ATP + dUDP <=> ADP + dUTP (R02331, EC 2.7.4.6). Catalysed by nucleoside-diphosphate kinase: DVJ83_10320.

Reaction sequence 3:
1) L-Glutamine => Carbamoyl phosphate. 2 ATP + L-Glutamine + HCO3- + H2O <=> 2 ADP + Orthophosphate + L-Glutamate + Carbamoyl phosphate (R00575, EC 6.3.5.5). Catalysed by carbamoyl-phosphate synthase large subunit: DVJ83_07940; carbamoyl-phosphate synthase small subunit: carA (DVJ83_07880).
2) Carbamoyl phosphate => N-Carbamoyl-L-aspartate. Carbamoyl phosphate + L-Aspartate <=> Orthophosphate + N-Carbamoyl-L-aspartate (R01397, EC 2.1.3.2). Catalysed by aspartate carbamoyltransferase catalytic subunit: DVJ83_05560.
3) N-Carbamoyl-L-aspartate <=> (S)-Dihydroorotate. (S)-Dihydroorotate + H2O <=> N-Carbamoyl-L-aspartate (R01993, EC 3.5.2.3). Catalysed by dihydroorotase: DVJ83_05570.
4) (S)-Dihydroorotate <=> Orotate. (S)-Dihydroorotate + Quinone <=> Orotate + Hydroquinone (R01868, EC 1.3.5.2). Catalysed by dihydroorotate dehydrogenase: DVJ83_00290.
5) Orotate + 5-Phospho-alpha-D-ribose 1-diphosphate <=> Orotidine 5'-phosphate. Orotidine 5'-phosphate + Diphosphate <=> Orotate + 5-Phospho-alpha-D-ribose 1-diphosphate (R01870, EC 2.4.2.10). Catalysed by orotate phosphoribosyltransferase: pyrE (DVJ83_00025).
6) Orotidine 5'-phosphate => UMP. Orotidine 5'-phosphate <=> UMP + CO2 (R00965, EC 4.1.1.23). Catalysed by orotidine-5'-phosphate decarboxylase: pyrF (DVJ83_00320).

Reaction sequence 4 (genes listed for only part of it):
1) UDP => dUDP. Reaction R02018 (DVJ83_09625, nrdE, DVJ83_14400), as in step 7 of reaction sequence 2.
2) dUDP <=> dUTP. Reaction R02331 (DVJ83_10320), as in step 8 of reaction sequence 2.
3) dUTP => dUMP. Reaction R02100. No gene is listed for this step.
4) dUMP => dTMP. dUMP + 5,10-Methylenetetrahydrofolate <=> Dihydrofolate + dTMP (R02101, EC 2.1.1.45). Catalysed by thymidylate synthase: DVJ83_11060.
5) dTMP => dTDP. ATP + dTMP <=> ADP + dTDP (R02094, EC 2.7.4.9). Catalysed by dTMP kinase: DVJ83_11690.
6) dTDP <=> dTTP. ATP + dTDP <=> ADP + dTTP (R02093, EC 2.7.4.6). Catalysed by nucleoside-diphosphate kinase: DVJ83_10320.

Further reactions:
Uracil => UMP. UMP + Diphosphate <=> Uracil + 5-Phospho-alpha-D-ribose 1-diphosphate (R00966, EC 2.4.2.9). Catalysed by uracil phosphoribosyltransferase: upp (DVJ83_03220); pyrimidine operon attenuation protein / uracil phosphoribosyltransferase: DVJ83_05555.
UMP => Uridine. UMP + H2O <=> Uridine + Orthophosphate (R00963, EC 3.1.3.5). Catalysed by 5'-nucleotidase: DVJ83_00300; 5'/3'-nucleotidase: DVJ83_09775; 5'-nucleotidase / UDP-sugar diphosphatase: DVJ83_14520.
Uridine => UMP. ATP + Uridine <=> ADP + UMP (R00964, EC 2.7.1.48). Catalysed by uridine kinase: DVJ83_12175.
Uracil <=> Pseudouridine 5'-phosphate. Uracil + D-Ribose 5-phosphate <=> Pseudouridine 5'-phosphate + H2O (R01055, EC 4.2.1.70). Catalysed by pseudouridylate synthase: DVJ83_09280.
Uridine => UMP. UTP + Uridine <=> UDP + UMP (R00967). Catalysed by uridine kinase: DVJ83_12175.
Uridine => UMP. GTP + Uridine <=> GDP + UMP (R00968, EC 2.7.1.48). Catalysed by uridine kinase: DVJ83_12175.
Uridine => UMP. ITP + Uridine <=> IDP + UMP (R00970). Catalysed by uridine kinase: DVJ83_12175.
Uridine <=> Uracil. Uridine + Orthophosphate <=> Uracil + alpha-D-Ribose 1-phosphate (R01876, EC 2.4.2.2). Catalysed by pyrimidine-nucleoside phosphorylase: DVJ83_00010.
Uridine => UMP. dGTP + Uridine <=> dGDP + UMP (R01880). Catalysed by uridine kinase: DVJ83_12175.
Uridine => UMP. dTTP + Uridine <=> dTDP + UMP (R02097). Catalysed by uridine kinase: DVJ83_12175.
Uridine => UMP. dCTP + Uridine <=> dCDP + UMP (R02327). Catalysed by uridine kinase: DVJ83_12175.
Uridine => UMP. dUTP + Uridine <=> dUDP + UMP (R02332). Catalysed by uridine kinase: DVJ83_12175.
dUMP => dUDP. ATP + dUMP <=> ADP + dUDP (R02098, EC 2.7.4.9). Catalysed by dTMP kinase: DVJ83_11690.
dUMP => Deoxyuridine. dUMP + H2O <=> Deoxyuridine + Orthophosphate (R02102, EC 3.1.3.5). Catalysed by 5'-nucleotidase: DVJ83_00300; 5'/3'-nucleotidase: DVJ83_09775; 5'-nucleotidase / UDP-sugar diphosphatase: DVJ83_14520.
Deoxyuridine => dUMP. ATP + Deoxyuridine <=> ADP + dUMP (R02099, EC 2.7.1.21). Catalysed by thymidine kinase: DVJ83_01490.
Deoxyuridine <=> Uracil. Deoxyuridine + Orthophosphate <=> Uracil + 2-Deoxy-D-ribose 1-phosphate (R02484, EC 2.4.2.2). Catalysed by pyrimidine-nucleoside phosphorylase: DVJ83_00010.
dTMP => Thymidine. dTMP + H2O <=> Thymidine + Orthophosphate (R01569, EC 3.1.3.5). Catalysed by 5'-nucleotidase: DVJ83_00300; 5'/3'-nucleotidase: DVJ83_09775; 5'-nucleotidase / UDP-sugar diphosphatase: DVJ83_14520.
Thymidine => dTMP. ATP + Thymidine <=> ADP + dTMP (R01567, EC 2.7.1.21). Catalysed by thymidine kinase: DVJ83_01490.
Thymidine <=> Thymine + 2-Deoxy-D-ribose 1-phosphate. Thymidine + Orthophosphate <=> Thymine + 2-Deoxy-D-ribose 1-phosphate (R01570, EC 2.4.2.2). Catalysed by pyrimidine-nucleoside phosphorylase: DVJ83_00010.
dTTP => dTMP. dTTP + H2O <=> dTMP + Diphosphate (R11323, EC 3.6.1.-). Catalysed by nucleoside triphosphate pyrophosphatase: maf (DVJ83_05160).
UTP => UMP. UTP + H2O <=> UMP + Diphosphate (R00662, EC 3.6.1.-). Catalysed by nucleoside triphosphate pyrophosphatase: maf.
CTP => CMP. CTP + H2O <=> CMP + Diphosphate (R00515, EC 3.6.1.-). Catalysed by nucleoside triphosphate pyrophosphatase: maf.
Cytosine <=> Cytidine. Cytidine + Orthophosphate <=> Cytosine + alpha-D-Ribose 1-phosphate (R02296, EC 2.4.2.2). Catalysed by pyrimidine-nucleoside phosphorylase: DVJ83_00010.
Cytidine => CMP. ATP + Cytidine <=> ADP + CMP (R00513, EC 2.7.1.48). Catalysed by uridine kinase: DVJ83_12175.
CMP => Cytidine. CMP + H2O <=> Cytidine + Orthophosphate (R00511, EC 3.1.3.5). Catalysed by 5'-nucleotidase: DVJ83_00300; 5'/3'-nucleotidase: DVJ83_09775; 5'-nucleotidase / UDP-sugar diphosphatase: DVJ83_14520.
Cytidine => CMP. UTP + Cytidine <=> UDP + CMP (R00516). Catalysed by uridine kinase: DVJ83_12175.
CMP <=> CDP. ATP + CMP <=> ADP + CDP (R00512, EC 2.7.4.25). Catalysed by CMP/dCMP kinase: cmk (DVJ83_10550).
dCMP => dUMP. dCMP + H2O <=> dUMP + Ammonia (R01663, EC 3.5.4.12). Catalysed by dCMP deaminase: DVJ83_11065.
dCMP => Deoxycytidine. dCMP + H2O <=> Deoxycytidine + Orthophosphate (R01664, EC 3.1.3.5). Catalysed by 5'-nucleotidase: DVJ83_00300; 5'/3'-nucleotidase: DVJ83_09775; 5'-nucleotidase / UDP-sugar diphosphatase: DVJ83_14520.
Deoxycytidine => dCMP. ATP + Deoxycytidine <=> ADP + dCMP (R01666, EC 2.7.1.74). Catalysed by deoxyadenosine/deoxycytidine kinase: DVJ83_12635.
dCMP <=> dCDP. ATP + dCMP <=> ADP + dCDP (R01665, EC 2.7.4.25). Catalysed by CMP/dCMP kinase: cmk.
2'-Deoxy-5-hydroxymethylcytidine-5'-diphosphate => 2'-Deoxy-5-hydroxymethylcytidine-5'-triphosphate. 2'-Deoxy-5-hydroxymethylcytidine-5'-diphosphate + ATP <=> 2'-Deoxy-5-hydroxymethylcytidine-5'-triphosphate + ADP (R00139, EC 2.7.4.6). Catalysed by nucleoside-diphosphate kinase: DVJ83_10320.
Deoxycytidine => Deoxyuridine. Deoxycytidine + H2O <=> Deoxyuridine + Ammonia (R02485, EC 3.5.4.5). Catalysed by cytidine deaminase: cdd (DVJ83_00460).
Cytidine => CMP. GTP + Cytidine <=> GDP + CMP (R00517, EC 2.7.1.48). Catalysed by uridine kinase: DVJ83_12175.
Cytidine => CMP. dATP + Cytidine <=> dADP + CMP (R01548). Catalysed by uridine kinase: DVJ83_12175.
Cytidine => Uridine. Cytidine + H2O <=> Uridine + Ammonia (R01878, EC 3.5.4.5). Catalysed by cytidine deaminase: cdd.
Cytidine => CMP. dGTP + Cytidine <=> dGDP + CMP (R02091). Catalysed by uridine kinase: DVJ83_12175.
Cytidine => CMP. dCTP + Cytidine <=> dCDP + CMP (R02371). Catalysed by uridine kinase: DVJ83_12175.
Cytidine => CMP. dUTP + Cytidine <=> dUDP + CMP (R02372). Catalysed by uridine kinase: DVJ83_12175.
2',3'-Cyclic UMP => 3'-UMP. 2',3'-Cyclic UMP + H2O <=> 3'-UMP (R03538, EC 3.1.4.16). Catalysed by 2',3'-cyclic-nucleotide 2'-phosphodiesterase / 3'-nucleotidase: cpdB (DVJ83_02645); 2',3'-cyclic-nucleotide 2'-phosphodiesterase / phosphoenolpyruvate phosphatase: DVJ83_04840.
3'-UMP => Uridine. 3'-UMP + H2O <=> Uridine + Orthophosphate (R01877, EC 3.1.3.6). Catalysed by 2',3'-cyclic-nucleotide 2'-phosphodiesterase / 3'-nucleotidase: cpdB; 5'/3'-nucleotidase: DVJ83_09775.
2',3'-Cyclic CMP => 3'-CMP. 2',3'-Cyclic CMP + H2O <=> 3'-CMP (R03929, EC 3.1.4.16). Catalysed by 2',3'-cyclic-nucleotide 2'-phosphodiesterase / 3'-nucleotidase: cpdB; 2',3'-cyclic-nucleotide 2'-phosphodiesterase / phosphoenolpyruvate phosphatase: DVJ83_04840.
3'-CMP => Cytidine. 3'-CMP + H2O <=> Cytidine + Orthophosphate (R02370, EC 3.1.3.6). Catalysed by 2',3'-cyclic-nucleotide 2'-phosphodiesterase / 3'-nucleotidase: cpdB; 5'/3'-nucleotidase: DVJ83_09775.

The pathway described above: Pyrimidine metabolism - Deinococcus wulumuqiensis
KEGG pathway dwu00240
Class: Metabolism > Nucleotide metabolism

Modules complete in this genome:
Pyrimidine ribonucleotide biosynthesis, UMP => UDP/UTP,CDP/CTP (M00052)
Deoxyribonucleotide biosynthesis, ADP/GDP/CDP/UDP => dATP/dGTP/dCTP/dUTP (M00053)
